Isoprenoid biosynthesis in Altererythrobacter epoxidivorans CGMCC 1.7731

Genome GCF_001281485.1 (Alphaproteobacteria); 10 of 18 orthologous groups present.

- GlpA, Glycerol-3-phosphate dehydrogenase (COG0578; EC 1.1.5.3): AMC99_RS03585 (WP_061922879.1, 493 aa)
- GpsA, Glycerol-3-phosphate dehydrogenase (COG0240; EC 1.1.1.94): AMC99_RS03955 (WP_061923057.1, 334 aa)
- LldD, Isopentenyl-diphosphate delta-isomerase (COG1304; EC 5.3.3.2): AMC99_RS05050 (WP_061923627.1, 382 aa), AMC99_RS10170 (WP_232301379.1, 391 aa)
- Dxr, 1-deoxy-D-xylulose 5-phosphate reductoisomerase (COG0743; EC 1.1.1.267): AMC99_RS03365 (WP_061922785.1, 384 aa)
- IspA, Geranylgeranyl pyrophosphate synthase (COG0142; EC 2.5.1.10): AMC99_RS03240 (WP_061927653.1, 336 aa), AMC99_RS05120 (WP_061927748.1, 299 aa)
- IspD, 2-C-methyl-D-erythritol 4-phosphate cytidylyltransferase (COG1211; EC 2.7.7.60): AMC99_RS05800 (WP_061924010.1, 382 aa)
- IspE, 4-diphosphocytidyl-2-C-methyl-D-erythritol 2-phosphate synthase (COG1947; EC 2.7.1.148): AMC99_RS06390 (WP_061924330.1, 270 aa)
- IspF, 2-C-methyl-D-erythritol 2,4-cyclodiphosphate synthase (COG0245; EC 4.6.1.12): AMC99_RS05800 (WP_061924010.1, 382 aa)
- IspG, 4-hydroxy-3-methylbut-2-enyl diphosphate synthase IspG/GcpE (COG0821; EC 1.17.7.1;EC 1.17.7.3): AMC99_RS01365 (WP_061921823.1, 381 aa)
- IspH, 4-Hydroxy-3-methylbut-2-enyl diphosphate reductase IspH (COG0761; EC 1.17.7.4): AMC99_RS09365 (WP_061925888.1, 330 aa)
Not found in this genome: DAK1 (COG2376), GldA (COG0371), PksG (COG3425), HMG1 (COG1257), ERG12 (COG1577), ERG8 (COG3890), MVD1 (COG3407), Idi (COG1443)
